One subsystem of EMBL GEMs Aquaspirillum serpens DSM 68, a genome-scale metabolic model of Aquaspirillum serpens DSM 68: 27 reactions and 17 genes.
The model file names no subsystems; reactions are grouped by the subsystem or pathway that their identifiers have in BiGG, VMH, KEGG or MetaCyc, so a group may be only a fragment of its pathway.

1. Murein D,D-endopeptidase (murein5px4p) (periplasm)
   H2O + Two disacharide linked murein units, pentapeptide crosslinked tetrapeptide (A2pm->D-ala) (middle of chain) -> Two linked disacharide pentapeptide and tetrapeptide murein units (uncrosslinked, middle of chain)  (periplasm)
   Genes: WP_022653706.1

2. Murein D,D-endopeptidase (murein4px4px4p) (periplasm)
   H2O + Three disacharide linked murein units (tetrapeptide crosslinked tetrapeptide (A2pm->D-ala) & tetrapeptide corsslinked tetrapeptide (A2pm->D-ala)) (middle of chain) -> Three disacharide linked murein units (tetrapeptide crosslinked tetrapeptide (A2pm->D-ala), one uncrosslinked tetrapaptide) (middle of chain)  (periplasm)
   Genes: WP_022653706.1

3. Murein lytic transglycosylase (murein4px4p4p) (periplasm)
   Three disacharide linked murein units (tetrapeptide crosslinked tetrapeptide (A2pm->D-ala), one uncrosslinked tetrapaptide) (middle of chain) -> N-Acetyl-D-glucosamine(anhydrous)N-Acetylmuramyl-tetrapeptide + Two disacharide linked murein units, tetrapeptide corsslinked tetrapeptide (A2pm->D-ala) (middle of chain)  (periplasm)
   Genes: WP_022653180.1 or WP_022654424.1 or WP_022654655.1 or WP_040398993.1

4. N-Acetyl-D-glucosamine(anhydrous)N-Acetylmuramyl-tetrapeptide amidase (periplasm)
   N-Acetyl-D-glucosamine(anhydrous)N-Acetylmuramyl-tetrapeptide + H2O -> L-alanine-D-glutamate-meso-2,6-diaminoheptanedioate-D-alanine + N-Acetyl-D-glucosamine(anhydrous)N-Acetylmuramic acid  (periplasm)
   Genes: WP_022652907.1

5. Tetrapeptide L,D-carboxypeptidase (periplasm)
   L-alanine-D-glutamate-meso-2,6-diaminoheptanedioate-D-alanine + H2O -> L-alanine-D-glutamate-meso-2,6-diaminoheptanedioate + D-Alanine  (periplasm)

6. Tripeptide (LalaDgluMdap) transport via ABC system (periplasm)
   ATP [cytosol] + H2O [cytosol] + L-alanine-D-glutamate-meso-2,6-diaminoheptanedioate [periplasm] -> L-alanine-D-glutamate-meso-2,6-diaminoheptanedioate [cytosol] + ADP [cytosol] + H+ [cytosol] + Phosphate [cytosol]

7. UDP-N-acetylmuramate:L-alanyl-gamma-D-glutamyl-meso-diaminopimelate ligase
   L-alanine-D-glutamate-meso-2,6-diaminoheptanedioate + ATP + UDP-N-acetylmuramate -> ADP + H+ + Phosphate + UDP-N-acetylmuramoyl-L-alanyl-D-gamma-glutamyl-meso-2,6-diaminopimelate  (cytosol)
   Genes: WP_022652591.1

8. GlcNAc-anhMurNAc transport in via proton symport (periplasm)
   N-Acetyl-D-glucosamine(anhydrous)N-Acetylmuramic acid [periplasm] + H+ [periplasm] -> N-Acetyl-D-glucosamine(anhydrous)N-Acetylmuramic acid [cytosol] + H+ [cytosol]
   Genes: WP_022654298.1

9. N-Acetyl-D-glucosamine(anhydrous)N-Acetylmuramyl beta -1,4-N-acetylglucosaminidase
   N-Acetyl-D-glucosamine(anhydrous)N-Acetylmuramic acid + H2O -> N-Acetyl-D-glucosamine + 1,6-anhydrous-N-Acetylmuramate  (cytosol)
   Genes: WP_022652807.1

10. N-acetylglucosamine kinase, EC 2.7.1.59
   N-Acetyl-D-glucosamine + ATP -> N-Acetyl-D-glucosamine 6-phosphate + ADP + H+  (cytosol)

11. 1,6-anhydrous-N-Acetylmuramate kinase
   1,6-anhydrous-N-Acetylmuramate + ATP + H2O -> N-acetylmuramate 6-phosphate + ADP + H+  (cytosol)
   Genes: WP_022653220.1

12. GlcNAc-anhMurNAc tetrapeptide transport in via proton symport (periplasm)
   N-Acetyl-D-glucosamine(anhydrous)N-Acetylmuramyl-tetrapeptide [periplasm] + H+ [periplasm] -> N-Acetyl-D-glucosamine(anhydrous)N-Acetylmuramyl-tetrapeptide [cytosol] + H+ [cytosol]
   Genes: WP_022654298.1

13. N-Acetyl-D-glucosamine(anhydrous)N-Acetylmuramyl-tetrapeptide amidase
   N-Acetyl-D-glucosamine(anhydrous)N-Acetylmuramyl-tetrapeptide + H2O -> L-alanine-D-glutamate-meso-2,6-diaminoheptanedioate-D-alanine + N-Acetyl-D-glucosamine(anhydrous)N-Acetylmuramic acid  (cytosol)
   Genes: WP_022654061.1

14. UDP-N-acetylmuramate:L-alanyl-gamma-D-glutamyl-meso-diaminopimelate-D-alanine ligase
   L-alanine-D-glutamate-meso-2,6-diaminoheptanedioate-D-alanine + ATP + UDP-N-acetylmuramate -> ADP + H+ + Phosphate + UDP-N-acetylmuramoyl-L-alanyl-D-gamma-glutamyl-meso-2,6-diaminopimelate-D-alanine  (cytosol)
   Genes: WP_022652591.1

15. UDP-N-acetylmuramoyl-L-alanyl-D-gamma-glutamyl-meso-2,6-diaminopimelate-D-alanine L,D-carboxypeptidase
   H2O + UDP-N-acetylmuramoyl-L-alanyl-D-gamma-glutamyl-meso-2,6-diaminopimelate-D-alanine -> D-Alanine + UDP-N-acetylmuramoyl-L-alanyl-D-gamma-glutamyl-meso-2,6-diaminopimelate  (cytosol)

16. N-Acetyl-D-glucosamine(anhydrous)N-Acetylmuramyl-tetrapeptide beta -1,4-N-acetylglucosaminidase
   N-Acetyl-D-glucosamine(anhydrous)N-Acetylmuramyl-tetrapeptide + H2O -> N-Acetyl-D-glucosamine + 1,6-anhydrous-N-Acetylmuramyl-tetrapeptide  (cytosol)
   Genes: WP_022652807.1

17. Anhydrous-N-Acetylmuramyl-tetrapeptide amidase
   1,6-anhydrous-N-Acetylmuramyl-tetrapeptide + H2O -> L-alanine-D-glutamate-meso-2,6-diaminoheptanedioate-D-alanine + 1,6-anhydrous-N-Acetylmuramate  (cytosol)
   Genes: WP_022654061.1

18. Murein D,D-endopeptidase (murein4px4p) (periplasm)
   H2O + Two disacharide linked murein units, tetrapeptide corsslinked tetrapeptide (A2pm->D-ala) (middle of chain) -> Two linked disacharide tetrapeptide murein units (uncrosslinked, middle of chain)  (periplasm)
   Genes: WP_022653706.1

19. Murein lytic transglycosylase (murein4p4p) (periplasm)
   Two linked disacharide tetrapeptide murein units (uncrosslinked, middle of chain) -> 2 N-Acetyl-D-glucosamine(anhydrous)N-Acetylmuramyl-tetrapeptide  (periplasm)
   Genes: WP_022653180.1 or WP_022654424.1 or WP_022654655.1 or WP_040398993.1

20. Murein L,D-endopeptidase (murein5px3p) (periplasm)
   H2O + Two disacharide linked murein units, pentapeptide corsslinked tripeptide (A2pm->A2pm) (middle of chain) -> Two linked disacharide pentapeptide and tripeptide murein units (uncrosslinked, middle of chain)  (periplasm)
   Genes: WP_022653161.1 or WP_022653221.1 or WP_022653402.1 or WP_022654601.1 or WP_027405421.1 or WP_081642767.1

21. Murein lytic transglycosylase (murein4p3p) (periplasm)
   Two linked disacharide tetrapeptide and tripeptide murein units (uncrosslinked, middle of chain) -> N-Acetyl-D-glucosamine(anhydrous)N-Acetylmuramyl-tripeptide + N-Acetyl-D-glucosamine(anhydrous)N-Acetylmuramyl-tetrapeptide  (periplasm)
   Genes: WP_022653180.1 or WP_022654424.1 or WP_022654655.1 or WP_040398993.1

22. N-Acetyl-D-glucosamine(anhydrous)N-Acetylmuramyl-tripeptide amidase (periplasm)
   N-Acetyl-D-glucosamine(anhydrous)N-Acetylmuramyl-tripeptide + H2O -> L-alanine-D-glutamate-meso-2,6-diaminoheptanedioate + N-Acetyl-D-glucosamine(anhydrous)N-Acetylmuramic acid  (periplasm)
   Genes: WP_022652907.1

23. GlcNAc-anhMurNAc tripeptide transport in via proton symport (periplasm)
   N-Acetyl-D-glucosamine(anhydrous)N-Acetylmuramyl-tripeptide [periplasm] + H+ [periplasm] -> N-Acetyl-D-glucosamine(anhydrous)N-Acetylmuramyl-tripeptide [cytosol] + H+ [cytosol]
   Genes: WP_022654298.1

24. N-Acetyl-D-glucosamine(anhydrous)N-Acetylmuramyl-tripeptide amidase
   N-Acetyl-D-glucosamine(anhydrous)N-Acetylmuramyl-tripeptide + H2O -> L-alanine-D-glutamate-meso-2,6-diaminoheptanedioate + N-Acetyl-D-glucosamine(anhydrous)N-Acetylmuramic acid  (cytosol)
   Genes: WP_022654061.1

25. N-Acetyl-D-glucosamine(anhydrous)N-Acetylmuramyl-tripeptide beta -1,4-N-acetylglucosaminidase
   N-Acetyl-D-glucosamine(anhydrous)N-Acetylmuramyl-tripeptide + H2O -> N-Acetyl-D-glucosamine + 1,6-anhydrous-N-Acetylmuramyl-tripeptide  (cytosol)
   Genes: WP_022652807.1

26. Anhydrous-N-Acetylmuramyl-tripeptide amidase
   1,6-anhydrous-N-Acetylmuramyl-tripeptide + H2O -> L-alanine-D-glutamate-meso-2,6-diaminoheptanedioate + 1,6-anhydrous-N-Acetylmuramate  (cytosol)
   Genes: WP_022654061.1

27. Murein lytic transglycosylase (murein3p3p) (periplasm)
   Two linked disacharide tripeptide murein units (uncrosslinked, middle of chain) -> 2 N-Acetyl-D-glucosamine(anhydrous)N-Acetylmuramyl-tripeptide  (periplasm)
   Genes: WP_022653180.1 or WP_022654424.1 or WP_022654655.1 or WP_040398993.1

Subsystem: Murein Recycling